# Arginine biosynthesis - Yersinia intermedia
KEGG pathway yin00220
Organism: Yersinia intermedia (Prokaryotes > Bacteria > Enterobacteria > Yersinia)
Genes are placed on KEGG's reference pathway by orthology. The organism may not use every step.
Class: Metabolism > Amino acid metabolism

[Ornithine biosynthesis, glutamate => ornithine (module M00028, complete in this genome)]
1) L-Glutamate => N-Acetyl-L-glutamate. Acetyl-CoA + L-Glutamate <=> CoA + N-Acetyl-L-glutamate (R00259, EC 2.3.1.1). Catalysed by amino-acid N-acetyltransferase: argA (CH53_2696).
2) N-Acetyl-L-glutamate => N-Acetyl-L-glutamate 5-phosphate. ATP + N-Acetyl-L-glutamate <=> ADP + N-Acetyl-L-glutamate 5-phosphate (R02649, EC 2.7.2.8). Catalysed by acetylglutamate kinase: argB (CH53_1914).
3) N-Acetyl-L-glutamate 5-phosphate => N-Acetyl-L-glutamate 5-semialdehyde. N-Acetyl-L-glutamate 5-semialdehyde + Orthophosphate + NADP+ <=> N-Acetyl-L-glutamate 5-phosphate + NADPH + H+ (R03443, EC 1.2.1.38). Catalysed by N-acetyl-gamma-glutamyl-phosphate reductase: argC (CH53_1913).
4) N-Acetyl-L-glutamate 5-semialdehyde => N-Acetylornithine. N-Acetylornithine + 2-Oxoglutarate <=> N-Acetyl-L-glutamate 5-semialdehyde + L-Glutamate (R02283, EC 2.6.1.11). Catalysed by acetylornithine/N-succinyldiaminopimelate aminotransferase: astC (CH53_1521).
5) N-Acetylornithine => L-Ornithine. N-Acetylornithine + H2O <=> Acetate + L-Ornithine (R00669, EC 3.5.1.16). Catalysed by acetylornithine deacetylase: argE (CH53_1912).

[Arginine biosynthesis, ornithine => arginine (module M00844, complete in this genome)]
1) Carbamoyl phosphate + L-Ornithine => L-Citrulline. Carbamoyl phosphate + L-Ornithine <=> Orthophosphate + L-Citrulline (R01398, EC 2.1.3.3). Catalysed by ornithine carbamoyltransferase: argF (CH53_1242).
2) L-Citrulline + L-Aspartate => N-(L-Arginino)succinate. ATP + L-Citrulline + L-Aspartate <=> AMP + Diphosphate + N-(L-Arginino)succinate (R01954, EC 6.3.4.5). Catalysed by argininosuccinate synthase: argG (CH53_3397).
3) N-(L-Arginino)succinate => L-Arginine + Fumarate. N-(L-Arginino)succinate <=> Fumarate + L-Arginine (R01086, EC 4.3.2.1). Catalysed by argininosuccinate lyase: argH (CH53_1915).

[Further reactions]
* N-Acetyl-L-citrulline => L-Citrulline. N-Acetyl-L-citrulline + H2O <=> Acetate + L-Citrulline (R09107, EC 3.5.1.16). Catalysed by acetylornithine deacetylase: argE.
* Ammonia => L-Glutamine. ATP + L-Glutamate + Ammonia <=> ADP + Orthophosphate + L-Glutamine (R00253, EC 6.3.1.2). Catalysed by glutamine synthetase: glnA (CH53_1809).
* Ammonia <=> Carbamoyl phosphate. ATP + Ammonia + HCO3- <=> ADP + Carbamoyl phosphate + H2O (R00150, EC 2.7.2.2). Catalysed by carbamate kinase: arcC (CH53_57).
* L-Glutamate <=> Ammonia. L-Glutamate + NADP+ + H2O <=> 2-Oxoglutarate + Ammonia + NADPH + H+ (R00248, EC 1.4.1.4). Catalysed by glutamate dehydrogenase (NADP+): gdhA (CH53_1608).
* L-Arginine <=> L-Citrulline. L-Arginine + H2O <=> L-Citrulline + Ammonia (R00552, EC 3.5.3.6). Catalysed by arginine deiminase: arcA (CH53_1154).
* L-Glutamine => Ammonia. L-Glutamine + H2O <=> L-Glutamate + Ammonia (R00256, EC 3.5.1.2). Catalysed by glutaminase: glsA (CH53_46), glsA (CH53_2580).
* Urea => Ammonia + HCO3-. Urea + 2 H2O <=> HCO3- + 2 Ammonia (R13420, EC 3.5.1.5). Catalysed by urease subunit alpha: ureC (CH53_729); urease subunit beta: ureB (CH53_730); urease subunit gamma: ureA (CH53_731).
* 2-Oxoglutarate => L-Glutamate. L-Alanine + 2-Oxoglutarate <=> Pyruvate + L-Glutamate (R00258, EC 2.6.1.2). Catalysed by alanine-synthesizing transaminase: CH53_384.
* 2-Oxoglutarate => L-Glutamate. L-Aspartate + 2-Oxoglutarate <=> Oxaloacetate + L-Glutamate (R00355, EC 2.6.1.1). Catalysed by aspartate aminotransferase: aspC (CH53_133).

[Modules complete in this genome]
* Ornithine biosynthesis, glutamate => ornithine (M00028)
* Arginine biosynthesis, ornithine => arginine (M00844)
